Organism: Solanum tuberosum
Source: MapMan bin assignment (Mercator4 v7, UniTato)

Genes assigned to this bin (6):
Soltu.DM.02G027090, Soltu.DM.03G035820, Soltu.DM.04G036520, Soltu.DM.06G023000, Soltu.DM.11G019290, Soltu.DM.12G025470

MapMan bin: Carbohydrate metabolism > sucrose metabolism > degradation > hexokinase
Identifier: 3.1.4.3
Parent bin: Carbohydrate metabolism > sucrose metabolism > degradation
